A KEGG organism pathway
Organism: Talaromyces rugulosus (Eukaryotes > Fungi > Ascomycetes > Eurotiomycetes)
Projected from a reference pathway through KEGG orthologs, so not all of it need apply to this organism.

## Genes
- TRUGW13939_08374: uncharacterized protein [K03217]
- TRUGW13939_08340: uncharacterized protein [K03106; EC 3.6.5.4]
- TRUGW13939_08251: uncharacterized protein [K10956]
- TRUGW13939_00469: uncharacterized protein [K09481]
- TRUGW13939_11069: uncharacterized protein [K07342]
- TRUGW13939_07082: uncharacterized protein [K12275]
- TRUGW13939_09043: uncharacterized protein [K09540]
- TRUGW13939_11385: uncharacterized protein [K09490; EC 5.6.1.10]
- TRUGW13939_05826: uncharacterized protein [K09490; EC 5.6.1.10]
- TRUGW13939_01499: uncharacterized protein [K03104]
- TRUGW13939_11384: uncharacterized protein [K03108]
- TRUGW13939_00549: uncharacterized protein [K03107]
- TRUGW13939_08742: uncharacterized protein [K03105]
- TRUGW13939_04255: uncharacterized protein [K13431]
- TRUGW13939_06131: uncharacterized protein [K12272]
- TRUGW13939_03890: uncharacterized protein [K01551; EC 7.3.2.7, 7.3.-.-]
- TRUGW13939_07240: uncharacterized protein [K23387]
- TRUGW13939_03188: uncharacterized protein [K16365]
- TRUGW13939_03450: uncharacterized protein [K22384]
- TRUGW13939_02797: uncharacterized protein [K22386]
- TRUGW13939_06240: uncharacterized protein [K27164]
- TRUGW13939_02636: uncharacterized protein [K27165]
- TRUGW13939_07978: uncharacterized protein [K12946; EC 3.4.-.-]
- TRUGW13939_10143: uncharacterized protein [K13280; EC 3.4.21.89]
- TRUGW13939_05518: uncharacterized protein [K09647; EC 3.4.21.-]
- TRUGW13939_04098: uncharacterized protein [K09648; EC 3.4.21.-]

Name of this pathway: Protein export - Talaromyces rugulosus
KEGG pathway trg03060
Class: Genetic Information Processing > Folding, sorting and degradation

The protein export is the active transport of proteins from the cytoplasm to the exterior of the cell, or to the periplasmic compartment in Gram-negative bacteria. The sec dependent pathway is the general protein export system that transports newly synthesized proteins into or across the cell membrane. The translocation channel is formed from a conserved trimeric membrane protein complex, called the Sec61/SecY complex. The twin-arginine translocation (Tat) pathway is another protein transport system that transports folded proteins in bacteria, archaea, and chloroplasts. Many Tat systems comprise three functionally different membrane proteins, TatA, TatB, and TatC, but TatA and TatE seem to have overlapping functions, with TatA having by far the more important role.
